Biotin metabolism in Bacillus megaterium DSM319
Subsystem of AGORA2 Bacillus megaterium DSM319, a genome-scale metabolic model of Bacillus megaterium DSM319, version 2.01. It holds 17 reactions and 12 genes.

reaction | equation | compartment | EC | gene rule | PMID
8-amino-7-oxononanoate synthase | L-alanine + H+ + Pimeloyl-CoA ⇌ 8-Amino-7-oxononanoate + CO2 + CoA | cytosol | 2.3.1.47 | - | -
adenosylmethionine-8-amino-7-oxononanoate transaminase | 8-Amino-7-oxononanoate + S-Adenosyl-L-methionine ⇌ S-Adenosyl-4-methylthio-2-oxobutanoate + 7,8-Diaminononanoate | cytosol | 2.6.1.62 | 592022.4.747.peg | -
dethiobiotin synthase | ATP + CO2 + 7,8-Diaminononanoate → ADP + Dethiobiotin + 3 H+ + phosphate | cytosol | 6.3.3.3 | 592022.4.746.peg | -
Biotin synthase | S-Adenosyl-L-methionine + Dethiobiotin + Sulfur → Biotin + 5-Deoxyadenosine + H+ + L-methionine | cytosol | 2.8.1.6 | 592022.4.392.peg | -
8-amino-7-oxononanoate synthase (pimeloyl-ACP) | L-alanine + H+ + Pimeloyl-ACP ⇌ 8-Amino-7-oxononanoate + acyl carrier protein + CO2 | cytosol | 2.3.1.47 | 592022.4.peg.3673 | -
biotin-carboxyl-carrier-protein:carbon-dioxide ligase (ADP-forming) | Holocarboxylase (biotin covalent bound to Lys residue of apoC) + ATP + Bicarbonate → ADP + Carboxybiotin-carboxyl-carrier protein + H+ + phosphate | cytosol | - | g.2568.peg.4 and (g.2568.peg.1217 or g.2568.peg.3717) and unknown gene and (g.2568.peg.3949 or g.2568.peg.1387 or g.2568.peg.3489) | -
Biotinidase (Biotin) | Biocytin + H2O → Biotin + L-lysine | cytosol | 3.5.1.12 | g.2568.peg.3138 | -
Malonyl-CoA methyltransferase BioC | S-Adenosyl-L-methionine + Malonyl-CoA → S-Adenosyl-L-homocysteine + Malonyl-CoA methyl ester | cytosol | 2.1.1.197 | - | -
Malonyl-CoA condensation catalyzed by FabH | H+ + Malonyl-[acyl-carrier protein] + Malonyl-CoA methyl ester → 3-ketoglutaryl-ACP methyl ester + CO2 + CoA | cytosol | - | - | -
3-ketoacyl-ACP-reductase (FabG) | 3-ketoglutaryl-ACP methyl ester + H+ + NADPH → 3-hydroxyglutaryl-ACP methyl ester + NADP+ | cytosol | - | - | -
3-hydroxyacyl-ACP-dehydratase (FabZ) | 3-hydroxyglutaryl-ACP methyl ester → Enoylglutaryl-ACP methyl ester + H2O | cytosol | - | - | -
Enoyl-ACP-reductase (FabI) | Enoylglutaryl-ACP methyl ester + H+ + NADPH → Glutaryl-ACP methyl ester + NADP+ | cytosol | - | - | -
Glutaryl-ACP condensation catalyzed by FabB or FabF | Glutaryl-ACP methyl ester + H+ + Malonyl-[acyl-carrier protein] → 3-ketopimeloyl-ACP methyl ester + acyl carrier protein + CO2 | cytosol | - | - | -
3-ketoacyl-ACP-reductase (FabG) | 3-ketopimeloyl-ACP methyl ester + H+ + NADPH → 3-hydroxypimeloyl-ACP methyl ester + NADP+ | cytosol | - | - | -
3-hydroxyacyl-ACP-dehydratase (FabZ) | 3-hydroxypimeloyl-ACP methyl ester → Enoylpimeloyl-ACP methyl ester + H2O | cytosol | - | - | -
Enoyl-ACP-reductase (FabI) | Enoylpimeloyl-ACP methyl ester + H+ + NADPH → NADP+ + Pimeloyl-ACP methyl ester | cytosol | - | - | -
Cleavage of ester from pimeloyl-ACP methyl ester (BioH) | H2O + Pimeloyl-ACP methyl ester → H+ + methanol + Pimeloyl-ACP | cytosol | 3.1.1.85 | 592022.4.3674_4.peg | -

Genes: 592022.4.747.peg, 592022.4.peg.3673, g.2568.peg.4, g.2568.peg.1217, g.2568.peg.3717, g.2568.peg.3949, g.2568.peg.1387, g.2568.peg.3489, g.2568.peg.3138, 592022.4.392.peg, 592022.4.746.peg, 592022.4.3674_4.peg